Organism: Rhizocola hellebori. Proteins placed by automatic annotation (unreviewed entries).

Sub-pathway: L-leucine from 3-methyl-2-oxobutanoate
Step 1 of 4: 2-isopropylmalate synthase (EC 2.3.3.13). Genes: leuA_1 (Rhe02_70770, A0A8J3VJS3)
  3-methyl-2-oxobutanoate + acetyl-CoA + H2O = (2S)-2-isopropylmalate + CoA + H(+) [RHEA:21524]
Step 2 of 4: 3-isopropylmalate dehydratase (EC 4.2.1.33). Genes: leuD (Rhe02_25630, A0A8J3VFV6), leuC (Rhe02_25640, A0A8J3VFW0)
  (2R,3S)-3-isopropylmalate = (2S)-2-isopropylmalate [RHEA:32287]
Step 4 of 4: branched-chain-amino-acid transaminase (EC 2.6.1.42). Genes: ilvE1 (Rhe02_26210, A0A8J3VEJ9)
  L-leucine + 2-oxoglutarate = 4-methyl-2-oxopentanoate + L-glutamate [RHEA:18321]
  L-valine + 2-oxoglutarate = 3-methyl-2-oxobutanoate + L-glutamate [RHEA:24813]
  L-isoleucine + 2-oxoglutarate = (S)-3-methyl-2-oxopentanoate + L-glutamate [RHEA:24801]

Pathway: L-leucine biosynthesis (amino-acid biosynthesis) in Rhizocola hellebori.
